Purine nucleoside salvage in Exiguobacterium sp. AT1b

Class: Purine metabolism. Proteins placed by automatic annotation (unreviewed entries).

Member: purine-nucleoside phosphorylase (EC 2.4.2.1). Genes: EAT1b_0450 (C4L384)
  a purine 2'-deoxy-D-ribonucleoside + phosphate = a purine nucleobase + 2-deoxy-alpha-D-ribose 1-phosphate [RHEA:36431]
